MapMan bin: Protein homeostasis > ubiquitin-proteasome system > ubiquitin-fold protein conjugation > Cullin-based ubiquitylation complexes > SKP1-CUL1-FBX (SCF) E3 ubiquitin ligase complexes > F-BOX substrate adaptor activities > substrate adaptor (EDL)
Species: Setaria viridis
Database: MapMan bin assignment (PLAZA 5.0)
Identifier: 19.2.2.8.1.4.2
Parent bin: Protein homeostasis > ubiquitin-proteasome system > ubiquitin-fold protein conjugation > Cullin-based ubiquitylation complexes > SKP1-CUL1-FBX (SCF) E3 ubiquitin ligase complexes > F-BOX substrate adaptor activities

Genes assigned to this bin (4):
LOC117839089, LOC117843863, LOC117848020, LOC117855553
